One subsystem of phaeogem Pleurocladia lacustris, a genome-scale metabolic model of Pleurocladia lacustris: 3 reactions and 6 genes.

1. Formate:tetrahydrofolate ligase (ADP-forming)
   a tetrahydrofolate + ATP + formate => an N10-formyltetrahydrofolate + ADP + phosphate  (cytosol)
   Genes: (P_lacustris_contig124_1750_1) or (P_lacustris_contig270_8067_1) or (P_lacustris_contig511_11496_1 and P_lacustris_contig124_1750_1) or (P_lacustris_contig374_9633_1)

2. 5,10-Methenyltetrahydrofolate 5-hydrolase(decyclizing)
   a 5,10-methenyltetrahydrofolate + H2O <=> an N10-formyltetrahydrofolate + H+  (cytosol)
   Genes: (P_lacustris_contig124_1750_1) or (P_lacustris_contig270_8067_1) or (P_lacustris_contig511_11496_1 and P_lacustris_contig124_1750_1) or (P_lacustris_contig1223_1667_1) or (P_lacustris_contig374_9633_1)

3. 5,10-methylenetetrahydrofolate:NADP+ oxidoreductase
   a 5,10-methylenetetrahydrofolate + NADP+ <=> a 5,10-methenyltetrahydrofolate + NADPH  (cytosol)
   Genes: (P_lacustris_contig124_1750_1) or (P_lacustris_contig270_8067_1) or (P_lacustris_contig511_11496_1 and P_lacustris_contig124_1750_1) or (P_lacustris_contig1794_4826_1) or (P_lacustris_contig1223_1667_1) or (P_lacustris_contig374_9633_1)

Genes: P_lacustris_contig124_1750_1, P_lacustris_contig270_8067_1, P_lacustris_contig511_11496_1, P_lacustris_contig374_9633_1, P_lacustris_contig1223_1667_1, P_lacustris_contig1794_4826_1

Subsystem: reductive acetyl coenzyme A pathway I (homoacetogenic bacteria)